Organism: Elaeis guineensis
Source: OilpalmCyc enzyme list, placed on PMN pathways by enzyme name (computationally predicted pathway/genome database)

Reaction steps:
1. acetyl-CoA + L-glutamate => N-acetyl-L-glutamate + coenzyme A + H+ (EC 2.3.1.1)
   enzyme: N-acetylglutamate synthase, encoded by p5.00_sc00084_p0069, p5.00_sc00090_p0005, p5.00_sc00090_p0006, p5.00_sc00090_p0007, p5.00_sc00090_p0056, p5.00_sc00433_p0004, p5.00_sc00099_p0081
2. N-acetyl-L-glutamate + ATP => N-acetylglutamyl-phosphate + ADP (EC 2.7.2.8)
   enzyme: acetylglutamate kinase, encoded by p5.00_sc00071_p0118, p5.00_sc00205_p0003, p5.00_sc00281_p0003, p5.00_sc00032_p0120
   follows step 5
3. H+ + N-acetylglutamyl-phosphate + NADPH => N-acetyl-L-glutamate 5-semialdehyde + NADP+ + phosphate (EC 1.2.1.38)
   enzyme: N-acetylglutamylphosphate reductase, encoded by p5.00_sc00030_p0007
4. L-glutamate + N-acetyl-L-glutamate 5-semialdehyde <=> N-acetyl-L-ornithine + 2-oxoglutarate (EC 2.6.1.11)
   enzyme: N-acetylornithine aminotransferase, encoded by p5.00_sc00240_p0010, p5.00_sc00033_p0038
5. L-glutamate + N-acetyl-L-ornithine => N-acetyl-L-glutamate + L-ornithine (EC 2.3.1.35)
   enzyme: acetylornithine acetyltransferase, encoded by p5.00_sc00099_p0081
6. 2 ATP + L-glutamine + hydrogen carbonate + H2O => L-glutamate + carbamoyl phosphate + 2 ADP + phosphate + 2 H+ (EC 6.3.5.5)
   enzyme: carbamoyl phosphate synthetase, encoded by p5.00_sc00017_p0251, p5.00_sc00018_p0160, p5.00_sc00018_p0161
7. L-ornithine + carbamoyl phosphate <=> H+ + L-citrulline + phosphate (EC 2.1.3.3)
   enzyme: ornithine carbamoyltransferase, encoded by p5.00_sc00036_p0197
   follows step 5
8. L-aspartate + L-citrulline + ATP => H+ + L-arginino-succinate + diphosphate + AMP (EC 6.3.4.5)
   enzyme: argininosuccinate synthase, encoded by p5.00_sc00034_p0167, p5.00_sc00006_p0054
9. L-arginino-succinate => L-arginine + fumarate (EC 4.3.2.1)
   enzyme: argininosuccinate lyase, encoded by p5.00_sc00007_p0283, p5.00_sc00070_p0006

Genes (22): p5.00_sc00084_p0069, p5.00_sc00090_p0005, p5.00_sc00090_p0006, p5.00_sc00090_p0007, p5.00_sc00090_p0056, p5.00_sc00433_p0004, p5.00_sc00099_p0081, p5.00_sc00071_p0118, p5.00_sc00205_p0003, p5.00_sc00281_p0003, p5.00_sc00032_p0120, p5.00_sc00030_p0007, p5.00_sc00240_p0010, p5.00_sc00033_p0038, p5.00_sc00017_p0251, p5.00_sc00018_p0160, p5.00_sc00018_p0161, p5.00_sc00036_p0197, p5.00_sc00034_p0167, p5.00_sc00006_p0054, p5.00_sc00007_p0283, p5.00_sc00070_p0006

The pathway described above is: L-arginine biosynthesis II (acetyl cycle)

Identifier: ARGSYNBSUB-PWY
Pathway class: L-arginine Biosynthesis
Linked pathways: L-glutamate -> L-glutamate Biosynthesis
Evidence in the reference record: computational

Summary (from the reference record of this pathway):
In bacteria, fungi and plants, arginine is synthesized from ornithine. Ornithine can be formed either from the liner pathway (arginine biosynthesis I (via L-ornithine)), or from the cyclic pathway (depicted here). In the linear pathway, acetylornithine deacetylase (NAOD) is required for releasing ornithine from acetylornithine. NAOD activity has not been reported in plants. In the cyclic pathway, acetylornithine:N-acetylglutamate actyltransferase is required for releasing ornithine from acetylornithine. Arabidopsis homologs have been identified for catalyzing each of the steps in arginine biosynthesis. Yet, none has been demonstrated with enzyme activity experimentally.
